A KEGG organism pathway
Organism: Nomascus leucogenys (northern white-cheeked gibbon) (Eukaryotes > Animals > Mammals > Primates)
Projected from a reference pathway through KEGG orthologs, so not all of it need apply to this organism.

Genes:
115834136: small subunit 18S ribosomal RNA [K01979]
115835793: small subunit 18S ribosomal RNA [K01979]
115831582: large subunit 5S ribosomal RNA [K01981]
115835220: large subunit 5S ribosomal RNA [K01981]
115830580: large subunit 28S/25S ribosomal RNA [K01982]
115834137: large subunit 28S/25S ribosomal RNA [K01982]
115835794: large subunit 28S/25S ribosomal RNA [K01982]
115830582: large subunit 5.8S ribosomal RNA [K01986]
115834135: large subunit 5.8S ribosomal RNA [K01986]
115835630: large subunit 5.8S ribosomal RNA [K01986]
MRPL1 (100606663): large subunit ribosomal protein L1 [K02863]
100590716: large subunit ribosomal protein L10 [K02864]
MRPL10 (100600785): large subunit ribosomal protein L10 [K02864]
RPL10A (100586122): 60S ribosomal protein L10a [K02865]
100580316: 60S ribosomal protein L10-like [K02866]
RPL10L (100585361): 60S ribosomal protein L10-like isoform X1 [K02866]
100589419: 60S ribosomal protein L10-like [K02866]
100598006: 60S ribosomal protein L10-like [K02866]
RPL10 (100598425): 60S ribosomal protein L10 [K02866]
101177119: 60S ribosomal protein L10-like [K02866]
MRPL11 (100594161): large subunit ribosomal protein L11 [K02867]
RPL11 (115830380): 60S ribosomal protein L11 [K02868]
RPL12 (100596412): 60S ribosomal protein L12 isoform X1 [K02870]
100601401: 60S ribosomal protein L12 [K02870]
100604597: 60S ribosomal protein L12 [K02870]
MRPL13 (100602004): large subunit ribosomal protein L13 [K02871]
100606191: LOW QUALITY PROTEIN: 60S ribosomal protein L13a-like [K02872]
RPL13 (100604425): 60S ribosomal protein L13 [K02873]
MRPL14 (115830874): large subunit ribosomal protein L14 [K02874]
RPL14 (100580205): 60S ribosomal protein L14 isoform X1 [K02875]
MRPL15 (100591016): large subunit ribosomal protein L15 [K02876]
RPL15 (100591364): 60S ribosomal protein L15 isoform X2 [K02877]
100596472: 60S ribosomal protein L15-like [K02877]
101175711: 60S ribosomal protein L15-like [K02877]
101178943: 60S ribosomal protein L15-like isoform X1 [K02877]
MRPL16 (100582653): large subunit ribosomal protein L16 [K02878]
MRPL17 (100601436): large subunit ribosomal protein L17 [K02879]
RPL17 (100593107): 60S ribosomal protein L17 [K02880]
100598579: 60S ribosomal protein L17-like [K02880]
MRPL18 (100585750): large subunit ribosomal protein L18 [K02881]
RPL18A (100597141): 60S ribosomal protein L18a [K02882]
100587519: 60S ribosomal protein L18 [K02883]
RPL18 (100591658): 60S ribosomal protein L18 [K02883]
MRPL19 (100596091): large subunit ribosomal protein L19 [K02884]
RPL19 (100596266): 60S ribosomal protein L19 isoform X1 [K02885]
MRPL2 (100602193): large subunit ribosomal protein L2 [K02886]
MRPL20 (100584826): large subunit ribosomal protein L20 [K02887]
MRPL21 (100586688): large subunit ribosomal protein L21 [K02888]
RPL21 (100585275): 60S ribosomal protein L21 [K02889]
115832855: 60S ribosomal protein L21-like [K02889]
MRPL22 (100581767): large subunit ribosomal protein L22 [K02890]
RPL22 (100582699): 60S ribosomal protein L22 isoform X1 [K02891]
RPL22L1 (100602006): 60S ribosomal protein L22-like 1 isoform X1 [K02891]
MRPL23 (100584475): large subunit ribosomal protein L23 [K02892]
100593124: 60S ribosomal protein L23a-like [K02893]
RPL23A (100604847): 60S ribosomal protein L23a [K02893]
RPL23 (100596601): 60S ribosomal protein L23 [K02894]
MRPL24 (100584670): large subunit ribosomal protein L24 [K02895]
100593441: LOW QUALITY PROTEIN: probable ribosome biogenesis protein RLP24 [K02896]
RPL24 (100594576): 60S ribosomal protein L24 [K02896]
RSL24D1 (100597332): probable ribosome biogenesis protein RLP24 [K02896]
100604291: peptidyl-prolyl cis-trans isomerase B-like [K02896]
RPL26 (100590677): 60S ribosomal protein L26 [K02898]
100595338: 60S ribosomal protein L26-like [K02898]
100596476: 60S ribosomal protein L26-like [K02898]
100598295: 60S ribosomal protein L26-like [K02898]
RPL26L1 (100599696): 60S ribosomal protein L26-like 1 [K02898]
MRPL27 (100601488): large subunit ribosomal protein L27 [K02899]
RPL27A (100585529): 60S ribosomal protein L27a [K02900]
RPL27 (100580020): 60S ribosomal protein L27 [K02901]
MRPL28 (100585161): large subunit ribosomal protein L28 [K02902]
RPL28 (100600777): 60S ribosomal protein L28 isoform X2 [K02903]
100599736: 60S ribosomal protein L29-like [K02905]
RPL29 (100605162): 60S ribosomal protein L29 [K02905]
101177049: 60S ribosomal protein L29-like [K02905]
101178013: 60S ribosomal protein L29-like [K02905]
MRPL3 (100607944): large subunit ribosomal protein L3 [K02906]
MRPL30 (100594569): large subunit ribosomal protein L30 [K02907]
RPL30 (100581056): 60S ribosomal protein L30 [K02908]
100605029: 60S ribosomal protein L30-like [K02908]
101179509: 60S ribosomal protein L30-like [K02908]
115832918: 60S ribosomal protein L30-like [K02908]
115834766: 60S ribosomal protein L30-like [K02908]
RPL31 (100581310): 60S ribosomal protein L31 isoform X1 [K02910]
100597976: 60S ribosomal protein L31-like [K02910]
MRPL32 (100606236): large subunit ribosomal protein L32 [K02911]
RPL32 (100585152): 60S ribosomal protein L32 [K02912]
100594475: LOW QUALITY PROTEIN: 60S ribosomal protein L32 [K02912]
MRPL33 (100582931): large subunit ribosomal protein L33 [K02913]
MRPL34 (100593271): large subunit ribosomal protein L34 [K02914]
RPL34 (100591372): 60S ribosomal protein L34 [K02915]
MRPL35 (100585047): large subunit ribosomal protein L35 [K02916]
RPL35A (100599460): 60S ribosomal protein L35a isoform X1 [K02917]
RPL35 (100597432): 60S ribosomal protein L35 [K02918]
115830835: 60S ribosomal protein L35-like [K02918]
MRPL36 (100598218): large subunit ribosomal protein L36 [K02919]
RPL36 (100584365): 60S ribosomal protein L36 [K02920]
100588981: putative 60S ribosomal protein L37a [K02921]
100594398: putative 60S ribosomal protein L37a [K02921]
RPL37A (100606698): 60S ribosomal protein L37a [K02921]
RPL37 (100596024): 60S ribosomal protein L37 [K02922]
100597101: 60S ribosomal protein L38 [K02923]
100598322: uncharacterized protein LOC100598322 [K02923]
100600142: 60S ribosomal protein L38-like [K02923]
100605420: 60S ribosomal protein L38 [K02923]
105738283: uncharacterized protein LOC105738283 [K02923]
115838336: 60S ribosomal protein L38-like [K02923]
RPL39 (100586592): 60S ribosomal protein L39 [K02924]
100597666: 60S ribosomal protein L39-like [K02924]
RPL39L (100600427): 60S ribosomal protein L39-like [K02924]
105738326: 60S ribosomal protein L39-like [K02924]
115833061: 60S ribosomal protein L39-like [K02924]
RPL3 (100586152): 60S ribosomal protein L3 [K02925]
100592774: LOW QUALITY PROTEIN: 60S ribosomal protein L3-like [K02925]
RPL3L (100600956): 60S ribosomal protein L3-like [K02925]
115833306: LOW QUALITY PROTEIN: 60S ribosomal protein L3-like [K02925]
MRPL4 (100587792): large subunit ribosomal protein L4 [K02926]
100604619: ubiquitin-large subunit ribosomal protein L40e [K02927]
UBA52 (115836963): ubiquitin-60S ribosomal protein L40 isoform X1 [K02927]
RPL41 (105737777): 60S ribosomal protein L41 [K02928]
100582486: 60S ribosomal protein L36a-like [K02929]
100584755: 60S ribosomal protein L36a-like [K02929]
100585203: 60S ribosomal protein L36a-like [K02929]
100589241: 60S ribosomal protein L36a-like [K02929]
100594897: 60S ribosomal protein L36a-like [K02929]
100595785: 60S ribosomal protein L36a [K02929]
RPL36AL (100596425): 60S ribosomal protein L36a-like [K02929]
100603039: 60S ribosomal protein L36a-like [K02929]
105738127: 60S ribosomal protein L36a-like [K02929]
105739662: 60S ribosomal protein L36a-like [K02929]
115835526: 60S ribosomal protein L36a-like [K02929]
115837543: 60S ribosomal protein L36a-like [K02929]
115837581: 60S ribosomal protein L36a-like [K02929]
RPL4 (100580398): 60S ribosomal protein L4 [K02930]
RPL5 (100589908): 60S ribosomal protein L5 isoform X1 [K02932]
RPL6 (100602334): 60S ribosomal protein L6 isoform X1 [K02934]
100607337: 60S ribosomal protein L6 [K02934]
MRPL12 (100600757): large subunit ribosomal protein L7/L12 [K02935]
RPL7A (100590701): 60S ribosomal protein L7a [K02936]
101176604: 60S ribosomal protein L7a [K02936]
RPL7 (100593115): 60S ribosomal protein L7 [K02937]
RPL8 (100601938): 60S ribosomal protein L8 [K02938]
MRPL9 (100598303): large subunit ribosomal protein L9 [K02939]
RPL9 (100580123): 60S ribosomal protein L9 isoform X2 [K02940]
RPLP0 (100601362): 60S acidic ribosomal protein P0 [K02941]
RPLP1 (100593577): 60S acidic ribosomal protein P1 [K02942]
RPLP2 (100599454): 60S acidic ribosomal protein P2 isoform X1 [K02943]
100580748: small subunit ribosomal protein S10 [K02946]
MRPS10 (100606666): small subunit ribosomal protein S10 [K02946]
100600311: LOW QUALITY PROTEIN: putative 40S ribosomal protein S10-like [K02947]
RPS10 (100604627): 40S ribosomal protein S10 [K02947]
115834171: 40S ribosomal protein S10-like [K02947]
115835970: 40S ribosomal protein S10-like [K02947]
MRPS11 (100585386): small subunit ribosomal protein S11 [K02948]
100580707: 40S ribosomal protein S11-like [K02949]
100590825: 40S ribosomal protein S11-like [K02949]
100599550: 40S ribosomal protein S11 [K02949]
MRPS12 (115830938): small subunit ribosomal protein S12 [K02950]
RPS12 (100581093): 40S ribosomal protein S12 [K02951]
RPS13 (100598153): 40S ribosomal protein S13 [K02953]
115835387: 40S ribosomal protein S13-like [K02953]
MRPS14 (100606742): small subunit ribosomal protein S14 [K02954]
RPS14 (100601957): 40S ribosomal protein S14 [K02955]
101177997: 40S ribosomal protein S14 [K02955]
MRPS15 (100594155): small subunit ribosomal protein S15 [K02956]
RPS15A (115830365): 40S ribosomal protein S15a [K02957]
RPS15 (100604509): 40S ribosomal protein S15 isoform X2 [K02958]
MRPS16 (100603107): small subunit ribosomal protein S16 [K02959]
100588337: 40S ribosomal protein S16-like isoform X1 [K02960]
RPS16 (100590202): 40S ribosomal protein S16 [K02960]
100595680: LOW QUALITY PROTEIN: 40S ribosomal protein S16 [K02960]
MRPS17 (105737779): small subunit ribosomal protein S17 [K02961]
RPS17 (100582959): 40S ribosomal protein S17 [K02962]
100585672: 40S ribosomal protein S17 [K02962]
100598984: 40S ribosomal protein S17-like [K02962]
100601301: 40S ribosomal protein S17-like [K02962]
MRPS18A (100593774): small subunit ribosomal protein S18 [K02963]
MRPS18C (100598234): small subunit ribosomal protein S18 [K02963]
RPS18 (100580186): 40S ribosomal protein S18 [K02964]
100606560: 40S ribosomal protein S19 [K02966]
RPS19 (105737766): 40S ribosomal protein S19 [K02966]
MRPS2 (100583028): small subunit ribosomal protein S2 [K02967]
100582782: 40S ribosomal protein S20 [K02969]
RPS20 (100595213): 40S ribosomal protein S20 [K02969]
MRPS21 (100601228): small subunit ribosomal protein S21 [K02970]
RPS21 (100581472): 40S ribosomal protein S21 [K02971]
RPS23 (100599792): 40S ribosomal protein S23 [K02973]
RPS24 (100584316): 40S ribosomal protein S24 isoform X4 [K02974]
115833210: 40S ribosomal protein S24-like [K02974]
RPS25 (100591894): 40S ribosomal protein S25 [K02975]
100584854: 40S ribosomal protein S26-like [K02976]
RPS26 (100591334): 40S ribosomal protein S26 [K02976]
100592108: 40S ribosomal protein S26-like [K02976]
100596198: 40S ribosomal protein S26-like [K02976]
100598271: 40S ribosomal protein S26-like [K02976]
100599065: putative 40S ribosomal protein S26-like 1 [K02976]
100600982: 40S ribosomal protein S26-like [K02976]
100601648: 40S ribosomal protein S26-like [K02976]
100603119: 40S ribosomal protein S26-like [K02976]
100604156: 40S ribosomal protein S26-like [K02976]
115830935: 40S ribosomal protein S26-like [K02976]
115831673: 40S ribosomal protein S26-like [K02976]
115833898: 40S ribosomal protein S26-like [K02976]
115834722: putative 40S ribosomal protein S26-like 1 [K02976]
115837337: putative 40S ribosomal protein S26-like 1 [K02976]
RPS27A (100598666): ubiquitin-40S ribosomal protein S27a [K02977]
100583012: 40S ribosomal protein S27-like [K02978]
100586282: 40S ribosomal protein S27-like [K02978]
100587026: 40S ribosomal protein S27-like [K02978]
100587245: 40S ribosomal protein S27-like [K02978]
100587683: 40S ribosomal protein S27-like [K02978]
100588440: 40S ribosomal protein S27 [K02978]
RPS27L (100594032): 40S ribosomal protein S27-like isoform X2 [K02978]
100599580: 40S ribosomal protein S27-like [K02978]
RPS27 (100600008): 40S ribosomal protein S27 isoform X1 [K02978]
100600520: 40S ribosomal protein S27-like [K02978]
100606329: 40S ribosomal protein S27-like [K02978]
105737827: 40S ribosomal protein S27-like [K02978]
105738971: 40S ribosomal protein S27-like [K02978]
115832911: 40S ribosomal protein S27-like [K02978]
115838634: 40S ribosomal protein S27-like [K02978]
RPS28 (100589152): 40S ribosomal protein S28 [K02979]
100602422: 40S ribosomal protein S28 [K02979]
RPS29 (115830357): 40S ribosomal protein S29 isoform X1 [K02980]
RPS2 (100601284): 40S ribosomal protein S2 [K02981]
FAU (100582420): ubiquitin-like protein fubi and ribosomal protein S30 [K02983]
100596010: ubiquitin-like protein FUBI [K02983]
105737826: putative ubiquitin-like protein FUBI-like protein ENSP00000310146 [K02983]
100583572: 40S ribosomal protein S3a-like [K02984]
RPS3A (100587218): 40S ribosomal protein S3a [K02984]
115832353: 40S ribosomal protein S3a-like [K02984]
RPS3 (100591007): 40S ribosomal protein S3 [K02985]
100603389: 40S ribosomal protein S3 [K02985]
RPS4X (100584470): 40S ribosomal protein S4, X isoform [K02987]
100599239: 40S ribosomal protein S4, Y-like [K02987]
105737713: LOW QUALITY PROTEIN: 40S ribosomal protein S4, X isoform-like [K02987]
MRPS5 (100589598): small subunit ribosomal protein S5 [K02988]
RPS5 (100581885): 40S ribosomal protein S5 [K02989]
101177482: 40S ribosomal protein S5 [K02989]
MRPS6 (100600476): small subunit ribosomal protein S6 [K02990]
100600765: small subunit ribosomal protein S6e [K02991]
RPS6 (100601574): 40S ribosomal protein S6 [K02991]
MRPS7 (100605290): small subunit ribosomal protein S7 [K02992]
RPS7 (100598181): 40S ribosomal protein S7 [K02993]
RPS8 (100602706): 40S ribosomal protein S8 [K02995]
MRPS9 (100592209): small subunit ribosomal protein S9 [K02996]
RPS9 (100607210): 40S ribosomal protein S9 isoform X1 [K02997]
100581499: 40S ribosomal protein SA-like [K02998]
100584171: 40S ribosomal protein SA-like [K02998]
100589902: 40S ribosomal protein SA-like [K02998]
RPSA (100605377): 40S ribosomal protein SA [K02998]
100606520: 40S ribosomal protein SA-like [K02998]
100606527: 40S ribosomal protein SA-like [K02998]
100606820: 40S ribosomal protein SA-like [K02998]
100607320: 40S ribosomal protein SA-like [K02998]
105738083: 40S ribosomal protein SA-like [K02998]
115832337: 40S ribosomal protein SA-like [K02998]
115833355: 40S ribosomal protein SA-like [K02998]
RACK1 (100586801): receptor of activated protein C kinase 1 [K14753]
MRPL58 (100604296): peptidyl-tRNA hydrolase ICT1, mitochondrial isoform X1 [K15033; EC 3.1.1.29]
MRPS18B (100594971): small subunit ribosomal protein S18b, mitochondrial [K16174]
100604435: LOW QUALITY PROTEIN: aurora kinase A-interacting protein [K16830]
AURKAIP1 (115833059): aurora kinase A-interacting protein [K16830]
MRPS22 (100586155): small subunit ribosomal protein S22 [K17401]
100595193: small subunit ribosomal protein S23 [K17402]
MRPS23 (100603342): small subunit ribosomal protein S23 [K17402]
115838312: small subunit ribosomal protein S23 [K17402]
MRPS24 (100585048): small subunit ribosomal protein S24 [K17403]
MRPS25 (100594940): small subunit ribosomal protein S25 [K17404]
MRPS26 (100606399): small subunit ribosomal protein S26 [K17405]
MRPS27 (100588165): small subunit ribosomal protein S27 [K17406]
MRPS28 (100582388): small subunit ribosomal protein S28 [K17407]
DAP3 (100580680): small subunit ribosomal protein S29 [K17408]
MRPS30 (100591165): small subunit ribosomal protein S30 [K17409]
MRPS31 (100594959): small subunit ribosomal protein S31 [K17410]
MRPS33 (100584288): small subunit ribosomal protein S33 [K17411]
MRPS34 (100598003): small subunit ribosomal protein S34 [K17412]
MRPS35 (100604561): small subunit ribosomal protein S35 [K17413]
KGD4 (100607946): small subunit ribosomal protein S36 [K17414]
MRPL37 (100584194): large subunit ribosomal protein L37 [K17418]
MRPL38 (100595587): large subunit ribosomal protein L38 [K17419]
MRPL39 (100586385): large subunit ribosomal protein L39 [K17420]
100596150: large subunit ribosomal protein L41 [K17422]
MRPL41 (100598880): large subunit ribosomal protein L41 [K17422]
MRPL42 (100603733): large subunit ribosomal protein L42 [K17423]
MRPL43 (100605482): large subunit ribosomal protein L43 [K17424]
100606247: large subunit ribosomal protein L43 [K17424]
MRPL44 (100594748): large subunit ribosomal protein L44 [K17425; EC 3.1.26.-]
MRPL46 (100585951): large subunit ribosomal protein L46 [K17427]
MRPL47 (100591477): large subunit ribosomal protein L47 [K17428]
MRPL48 (100579419): large subunit ribosomal protein L48 [K17429]
MRPL49 (100582766): large subunit ribosomal protein L49 [K17430]
MRPL50 (100598763): large subunit ribosomal protein L50 [K17431]
MRPL51 (100585655): large subunit ribosomal protein L51 [K17432]
MRPL52 (115832390): large subunit ribosomal protein L52 [K17433]
MRPL53 (100587966): large subunit ribosomal protein L53 [K17434]
MRPL54 (100588795): large subunit ribosomal protein L54 [K17435]
MRPL55 (100581650): large subunit ribosomal protein L55 [K17436]
PTCD3 (100582730): pentatricopeptide repeat domain-containing protein 3 (small subunit ribosomal protein S39) [K17659]

This pathway is Ribosome - Nomascus leucogenys (northern white-cheeked gibbon).
KEGG pathway nle03010
Class: Genetic Information Processing > Translation
